Organism: Tarenaya hassleriana
Source: PlantRegMap
Method: promoter scan with the factor's binding motif, no further support

Genes with the motif in their promoter (434):
LOC104798356 LOC104798358 LOC104798405 LOC104798465 LOC104798487 LOC104798489 LOC104798522 LOC104798574 LOC104798603 LOC104798606 LOC104798627 LOC104798648 LOC104798653 LOC104798767 LOC104798821 LOC104798825 LOC104798923 LOC104798934 LOC104798984 LOC104798998 LOC104799176 LOC104799177 LOC104799180 LOC104799181 LOC104799214
LOC104799221 LOC104799630 LOC104799654 LOC104799669 LOC104799708 LOC104799741 LOC104799898 LOC104799953 LOC104800054 LOC104800127 LOC104800146 LOC104800322 LOC104800331 LOC104800395 LOC104800449 LOC104800613 LOC104800769 LOC104800784 LOC104800805 LOC104800927 LOC104800933 LOC104800948 LOC104801152 LOC104801356 LOC104801371
LOC104801528 LOC104801529 LOC104801562 LOC104801641 LOC104801810 LOC104801906 LOC104801921 LOC104801951 LOC104802207 LOC104802240 LOC104802302 LOC104802360 LOC104802369 LOC104802426 LOC104802539 LOC104802758 LOC104802768 LOC104802857 LOC104802865 LOC104802875 LOC104802878 LOC104802879 LOC104802964 LOC104803018 LOC104803046
LOC104803131 LOC104803259 LOC104803306 LOC104803502 LOC104803628 LOC104803692 LOC104803693 LOC104803707 LOC104803832 LOC104803938 LOC104804041 LOC104804080 LOC104804138 LOC104804181 LOC104804241 LOC104804377 LOC104804496 LOC104804519 LOC104804550 LOC104804587 LOC104804842 LOC104804851 LOC104804919 LOC104805009 LOC104805074
LOC104805376 LOC104805429 LOC104805450 LOC104805524 LOC104805539 LOC104805610 LOC104805683 LOC104805722 LOC104805766 LOC104805861 LOC104806034 LOC104806059 LOC104806217 LOC104806319 LOC104806366 LOC104806396 LOC104806441 LOC104806615 LOC104806638 LOC104806669 LOC104806713 LOC104806955 LOC104806992 LOC104807029 LOC104807038
LOC104807063 LOC104807104 LOC104807180 LOC104807220 LOC104807331 LOC104807345 LOC104807384 LOC104807538 LOC104807576 LOC104807582 LOC104807604 LOC104807636 LOC104807723 LOC104807765 LOC104807862 LOC104807906 LOC104807973 LOC104808000 LOC104808033 LOC104808071 LOC104808165 LOC104808173 LOC104808199 LOC104808275 LOC104808280
LOC104808389 LOC104808551 LOC104808576 LOC104808601 LOC104808616 LOC104808637 LOC104808770 LOC104809098 LOC104809132 LOC104809181 LOC104809182 LOC104809248 LOC104809293 LOC104809297 LOC104809480 LOC104809530 LOC104809535 LOC104809591 LOC104809636 LOC104809645 LOC104809662 LOC104809673 LOC104809759 LOC104809836 LOC104809867
LOC104810157 LOC104810283 LOC104810523 LOC104810532 LOC104810620 LOC104810714 LOC104810797 LOC104810798 LOC104810827 LOC104810829 LOC104810839 LOC104810892 LOC104810930 LOC104811071 LOC104811241 LOC104811284 LOC104811312 LOC104811449 LOC104811483 LOC104811504 LOC104811534 LOC104811542 LOC104811647 LOC104811695 LOC104811741
LOC104811763 LOC104811780 LOC104811838 LOC104811937 LOC104811971 LOC104812260 LOC104812340 LOC104812365 LOC104812530 LOC104812714 LOC104812747 LOC104813143 LOC104813202 LOC104813241 LOC104813249 LOC104813257 LOC104813271 LOC104813295 LOC104813351 LOC104813389 LOC104813397 LOC104813453 LOC104813574 LOC104813578 LOC104813590
LOC104813634 LOC104813636 LOC104813669 LOC104813746 LOC104813844 LOC104813954 LOC104814200 LOC104814452 LOC104814474 LOC104814534 LOC104814549 LOC104814580 LOC104814648 LOC104814701 LOC104814719 LOC104814720 LOC104814728 LOC104814794 LOC104814864 LOC104815125 LOC104815163 LOC104815248 LOC104815355 LOC104815416 LOC104815417
LOC104815418 LOC104815447 LOC104815545 LOC104815747 LOC104815843 LOC104815886 LOC104815975 LOC104815998 LOC104816024 LOC104816027 LOC104816077 LOC104816088 LOC104816156 LOC104816161 LOC104816162 LOC104816163 LOC104816328 LOC104816402 LOC104816502 LOC104816594 LOC104816704 LOC104816773 LOC104816876 LOC104817158 LOC104817169
LOC104817186 LOC104817192 LOC104817258 LOC104817587 LOC104817617 LOC104817719 LOC104817729 LOC104817751 LOC104817772 LOC104817844 LOC104817881 LOC104817911 LOC104817987 LOC104818090 LOC104818104 LOC104818117 LOC104818129 LOC104818148 LOC104818154 LOC104818310 LOC104818315 LOC104818786 LOC104818907 LOC104818924 LOC104818955
LOC104819058 LOC104819097 LOC104819102 LOC104819119 LOC104819168 LOC104819371 LOC104819642 LOC104819687 LOC104819715 LOC104819744 LOC104819778 LOC104819854 LOC104819913 LOC104819967 LOC104820064 LOC104820107 LOC104820136 LOC104820141 LOC104820164 LOC104820184 LOC104820359 LOC104820360 LOC104820604 LOC104820615 LOC104820617
LOC104820694 LOC104820701 LOC104820708 LOC104820726 LOC104820742 LOC104820795 LOC104820878 LOC104821282 LOC104821549 LOC104821552 LOC104821556 LOC104821597 LOC104821643 LOC104821665 LOC104821824 LOC104821825 LOC104822070 LOC104822238 LOC104822265 LOC104822275 LOC104822281 LOC104822317 LOC104822448 LOC104822463 LOC104822464
LOC104822477 LOC104822492 LOC104822510 LOC104822544 LOC104822587 LOC104822680 LOC104822713 LOC104822739 LOC104822741 LOC104822771 LOC104822883 LOC104822966 LOC104822969 LOC104822979 LOC104823011 LOC104823026 LOC104823086 LOC104823102 LOC104823203 LOC104823215 LOC104823235 LOC104823236 LOC104823522 LOC104823711 LOC104823911
LOC104823958 LOC104824205 LOC104824216 LOC104824304 LOC104824305 LOC104824331 LOC104824614 LOC104824630 LOC104824701 LOC104824737 LOC104824788 LOC104824896 LOC104824897 LOC104824954 LOC104824963 LOC104824974 LOC104825041 LOC104825063 LOC104825179 LOC104825244 LOC104825274 LOC104825307 LOC104825308 LOC104825388 LOC104825510
LOC104825524 LOC104825641 LOC104825670 LOC104825672 LOC104825679 LOC104825691 LOC104825907 LOC104825918 LOC104825919 LOC104825940 LOC104826016 LOC104826050 LOC104826261 LOC104826528 LOC104826565 LOC104826589 LOC104826668 LOC104826777 LOC104826954 LOC104827227 LOC104827318 LOC104827329 LOC104827425 LOC104827463 LOC104827477
LOC104827631 LOC104827679 TRNAC-GCA TRNAI-UAU TRNAL-CAA TRNAL-CAG TRNAL-UAA TRNAM-CAU TRNAS-AGA

Regulon: LOC104821411 targets
Product: NAC domain-containing protein 101
